Steroid biosynthesis in Aeromonas cavernicola
Subsystem of Aeromonadaceae.ensembl (danielriosgarza/NutritionOrNature), a genome-scale metabolic model of Aeromonas cavernicola. It holds 5 reactions and 2 genes.
The model file names no subsystems; reactions are grouped by the subsystem or pathway that their identifiers have in BiGG, VMH, KEGG or MetaCyc, so a group may be only a fragment of its pathway.

1. rxn07312 (rxn07312_c), EC 2.1.1.41
   Cycloartenol + S-Adenosyl-L-methionine <-> S-Adenosyl-homocysteine + H+ + 24-Methylenecycloartanol  (cytosol)
   Genes: 1006623.3.peg.3108

2. S-Adenosyl-L-methionine:zymosterol C-methyltransferase (rxn03063_c), EC 2.1.1.41
   Zymosterol + S-Adenosyl-L-methionine <-> S-Adenosyl-homocysteine + H+ + Fecosterol  (cytosol)
   Genes: 1006623.3.peg.3108

3. (S)-2,3-Epoxysqualene mutase (cyclizing, lanosterol-forming) (rxn02290_c), EC 5.4.99.7
   Lanosterol -> Squalene 2,3-oxide  (cytosol)

4. squalene,NADPH:oxygen oxidoreductase (2,3-epoxidizing) (rxn02063_c), EC 1.14.13.132, 1.14.99.7
   NADP + Squalene 2,3-oxide + H2O -> O2 + NADPH + Supraene + H+  (cytosol)

5. cholesterol ester acylhydrolase (rxn01066_c), EC 3.1.1.13
   H2O + Cholesterol ester <-> Carboxylic acid + H+ + Cholesterol  (cytosol)
   Genes: 1978237.6.peg.1764